A KEGG organism pathway
Organism: Methanobrevibacter smithii (Prokaryotes > Archaea > Methanobacteriota > Methanobrevibacter)
The steps and any description are KEGG's general ones. This genome's genes are matched to them by orthology.

## Reactions
L-Glutamate <=> Ammonia + 2-Oxoglutarate. L-Glutamate + NADP+ + H2O <=> 2-Oxoglutarate + Ammonia + NADPH + H+ (R00248, EC 1.4.1.4). Catalysed by glutamate dehydrogenase (NADP+): Msm_0888.
L-Glutamate => L-Glutamine. ATP + L-Glutamate + Ammonia <=> ADP + Orthophosphate + L-Glutamine (R00253, EC 6.3.1.2). Catalysed by glutamine synthetase: Msm_1418.
L-Glutamine => Ammonia + L-Glutamate. L-Glutamine + H2O <=> L-Glutamate + Ammonia (R00256, EC 3.5.1.2, 6.3.5.5). Catalysed by carbamoyl-phosphate synthase large subunit: Msm_0488; carbamoyl-phosphate synthase small subunit: Msm_0489; phosphoribosylformylglycinamidine synthase subunit PurQ / glutaminase: Msm_1549.
L-Glutamine => Carbamoyl phosphate. 2 ATP + L-Glutamine + HCO3- + H2O <=> 2 ADP + Orthophosphate + L-Glutamate + Carbamoyl phosphate (R00575, EC 6.3.5.5). Catalysed by carbamoyl-phosphate synthase large subunit: Msm_0488; carbamoyl-phosphate synthase small subunit: Msm_0489.
2-Oxoglutaramate => 2-Oxoglutarate. 2-Oxoglutaramate + H2O <=> 2-Oxoglutarate + Ammonia (R00269, EC 3.5.1.3). Catalysed by omega-amidase: Msm_0500.
L-Glutamine => D-Glucosamine 6-phosphate. L-Glutamine + D-Fructose 6-phosphate <=> L-Glutamate + D-Glucosamine 6-phosphate (R00768, EC 2.6.1.16). Catalysed by glutamine---fructose-6-phosphate transaminase (isomerizing): Msm_1551.
L-Glutamine => 5-Phosphoribosylamine. 5-Phosphoribosylamine + Diphosphate + L-Glutamate <=> L-Glutamine + 5-Phospho-alpha-D-ribose 1-diphosphate + H2O (R01072, EC 2.4.2.14). Catalysed by amidophosphoribosyltransferase: Msm_1704.
2-Oxosuccinamate => Oxaloacetate. 2-Oxosuccinamate + H2O <=> Oxaloacetate + Ammonia (R00348, EC 3.5.1.3). Catalysed by omega-amidase: Msm_0500.
L-Aspartate <=> Oxaloacetate. L-Aspartate + 2-Oxoglutarate <=> Oxaloacetate + L-Glutamate (R00355, EC 2.6.1.1). Catalysed by aspartate aminotransferase: Msm_0788, Msm_0610.
L-Aspartate <=> L-Asparagine. ATP + L-Aspartate + L-Glutamine + H2O <=> AMP + Diphosphate + L-Asparagine + L-Glutamate (R00578, EC 6.3.5.4). Catalysed by asparagine synthase (glutamine-hydrolysing): Msm_0160.
L-Aspartate => N6-(1,2-Dicarboxyethyl)-AMP. GTP + IMP + L-Aspartate <=> GDP + Orthophosphate + N6-(1,2-Dicarboxyethyl)-AMP (R01135, EC 6.3.4.4). Catalysed by adenylosuccinate synthase: Msm_1468.
N6-(1,2-Dicarboxyethyl)-AMP => Fumarate. N6-(1,2-Dicarboxyethyl)-AMP <=> Fumarate + AMP (R01083, EC 4.3.2.2). Catalysed by adenylosuccinate lyase: Msm_1151.
L-Aspartate => N-Carbamoyl-L-aspartate. Carbamoyl phosphate + L-Aspartate <=> Orthophosphate + N-Carbamoyl-L-aspartate (R01397, EC 2.1.3.2). Catalysed by aspartate carbamoyltransferase catalytic subunit: Msm_1263; aspartate carbamoyltransferase regulatory subunit: Msm_0862.
L-Aspartate => N-(L-Arginino)succinate. ATP + L-Citrulline + L-Aspartate <=> AMP + Diphosphate + N-(L-Arginino)succinate (R01954, EC 6.3.4.5). Catalysed by argininosuccinate synthase: Msm_1084.
N-(L-Arginino)succinate => Fumarate. N-(L-Arginino)succinate <=> Fumarate + L-Arginine (R01086, EC 4.3.2.1). Catalysed by argininosuccinate lyase: Msm_0192.

The pathway described above: Alanine, aspartate and glutamate metabolism - Methanobrevibacter smithii
KEGG pathway msi00250
Class: Metabolism > Amino acid metabolism
